XMP biosynthesis via de novo pathway in Cyphellophora europaea CBS 101466

Class: Purine metabolism. Proteins placed by automatic annotation (unreviewed entries).

Sub-pathway: XMP from IMP
Step 1 of 1: IMP dehydrogenase (EC 1.1.1.205). Genes: HMPREF1541_01995 (W2S2D8)
  IMP + NAD(+) + H2O = XMP + NADH + H(+) [RHEA:11708]
